Phosphatidylethanolamine biosynthesis in Dicaeum eximium

Class: Phospholipid metabolism. Proteins placed by automatic annotation (unreviewed entries).

Other members. Genes: Pisd (DICEXI_R01657, A0A7K9JN21), Pcyt2 (DICEXI_R04805, A0A7K9JQL7)
